A KEGG organism pathway
Organism: Macrosteles quadrilineatus (aster leafhopper) (Eukaryotes > Animals > Insects > other Insecta)
Projected from a reference pathway through KEGG orthologs, so not all of it need apply to this organism.

Reactions
- 1-Methylxanthine => 1-Methyluric acid. 1-Methylxanthine + H2O + Oxygen <=> 1-Methyluric acid + Hydrogen peroxide (R07942, EC 1.17.3.2). Catalysed by xanthine dehydrogenase/oxidase: 128986768, 128986893, 128986901, 128988133, 128988138, 128996166, 128999016, 129000398, 129000555, 129000574, 129001378.
- 1,7-Dimethylxanthine => 1,7-Dimethyluric acid. 1,7-Dimethylxanthine + Oxygen + H2O <=> 1,7-Dimethyluric acid + Hydrogen peroxide (R07977, EC 1.17.3.2). Catalysed by xanthine dehydrogenase/oxidase: 128986768, 128986893, 128986901, 128988133, 128988138, 128996166, 128999016, 129000398, 129000555, 129000574, 129001378.
- Theobromine => 3,7-Dimethyluric acid. Theobromine + H2O + Oxygen <=> 3,7-Dimethyluric acid + Hydrogen peroxide (R07978, EC 1.17.3.2). Catalysed by xanthine dehydrogenase/oxidase: 128986768, 128986893, 128986901, 128988133, 128988138, 128996166, 128999016, 129000398, 129000555, 129000574, 129001378.
- 7-Methylxanthine => 7-Methyluric acid. 7-Methylxanthine + Oxygen + H2O <=> 7-Methyluric acid + Hydrogen peroxide (R07979, EC 1.17.3.2). Catalysed by xanthine dehydrogenase/oxidase: 128986768, 128986893, 128986901, 128988133, 128988138, 128996166, 128999016, 129000398, 129000555, 129000574, 129001378.

Name of this pathway: Caffeine metabolism - Macrosteles quadrilineatus (aster leafhopper)
KEGG pathway mqu00232
Class: Metabolism > Biosynthesis of other secondary metabolites
